Pathway: ABC transporters - Laccaria bicolor
KEGG pathway lbc02010
Organism: Laccaria bicolor (Eukaryotes > Fungi > Basidiomycetes > Agaricomycetes)
Projected from a reference pathway through KEGG orthologs, so not all of it need apply to this organism.
Class: Environmental Information Processing > Membrane transport

The ATP-binding cassette (ABC) transporters form one of the largest known protein families, and are widespread in bacteria, archaea, and eukaryotes. They couple ATP hydrolysis to active transport of a wide variety of substrates such as ions, sugars, lipids, sterols, peptides, proteins, and drugs. The structure of a prokaryotic ABC transporter usually consists of three components; typically two integral membrane proteins each having six transmembrane segments, two peripheral proteins that bind and hydrolyze ATP, and a periplasmic (or lipoprotein) substrate-binding protein. Many of the genes for the three components form operons as in fact observed in many bacterial and archaeal genomes. On the other hand, in a typical eukaryotic ABC transporter, the membrane spanning protein and the ATP-binding protein are fused, forming a multi-domain protein with the membrane-spanning domain (MSD) and the nucleotide-binding domain (NBD).

Genes:
LACBIDRAFT_187302: hypothetical protein [K05643]
LACBIDRAFT_296348: hypothetical protein [K05657]
LACBIDRAFT_188284: hypothetical protein [K05658; EC 7.6.2.2]
LACBIDRAFT_250508: hypothetical protein [K05658; EC 7.6.2.2]
LACBIDRAFT_255458: hypothetical protein [K05658; EC 7.6.2.2]
LACBIDRAFT_185384: hypothetical protein [K05662]
LACBIDRAFT_305568: multidrug resistance-associated ABC transporter [K05665; EC 7.6.2.3]
LACBIDRAFT_242594: hypothetical protein [K15628; EC 7.6.2.4]
LACBIDRAFT_256696: hypothetical protein [K05681]
LACBIDRAFT_315795: hypothetical protein [K05681]
LACBIDRAFT_181553: pleiotropic drug resistance ABC transporter [K08711]
LACBIDRAFT_307042: pleiotropic drug resistance ABC transporter [K08711]
LACBIDRAFT_392638: pleiotropic drug resistance ABC transporter [K08711]
LACBIDRAFT_396609: pleiotropic drug resistance ABC transporter [K08712]
